MapMan bin: Enzyme classification > EC_2 transferases > EC_2.1 transferase transferring one-carbon group
Species: Brassica rapa
Database: MapMan bin assignment (PLAZA 5.0)
Identifier: 50.2.1
Parent bin: Enzyme classification > EC_2 transferases

Genes assigned to this bin (60):
BraA01t00226Z, BraA01t00616Z, BraA01t01850Z, BraA01t02100Z, BraA01t02101Z, BraA01t02622Z, BraA01t02623Z, BraA01t02629Z, BraA02t06232Z, BraA02t06233Z, BraA02t06427Z, BraA02t06428Z, BraA02t06535Z, BraA02t07154Z, BraA03t09539Z, BraA03t09947Z, BraA03t09962Z, BraA03t15411Z, BraA03t15412Z, BraA03t15497Z, BraA04t16512Z, BraA04t17351Z, BraA05t19997Z, BraA05t21190Z, BraA06t24514Z,
BraA06t24516Z, BraA06t24820Z, BraA06t24821Z, BraA06t26199Z, BraA06t27605Z, BraA07t28233Z, BraA07t28409Z, BraA07t29265Z, BraA07t29266Z, BraA07t29473Z, BraA07t29662Z, BraA07t30442Z, BraA07t30472Z, BraA07t30975Z, BraA07t30982Z, BraA07t31064Z, BraA07t31768Z, BraA07t31819Z, BraA08t32890Z, BraA08t32891Z, BraA08t33602Z, BraA08t33813Z, BraA08t33956Z, BraA08t34174Z, BraA08t34176Z,
BraA08t34841Z, BraA08t34842Z, BraA09t36200Z, BraA09t37206Z, BraA09t38535Z, BraA09t39863Z, BraA09t40382Z, BraA09t41138Z, BraA10t45216Z, BraA10t45217Z
